One subsystem of AGORA2 Reyranella massiliensis 521, a genome-scale metabolic model of Reyranella massiliensis 521, version 2.01: 12 reactions and 8 genes.

1. Erythrose 4-phosphate dehydrogenase, EC 1.2.1.72
   D-Erythrose 4-phosphate + H2O + NAD+ <=> 4-Phospho-D-erythronate + 2 H+ + NADH  (cytosol)
   Genes: BN60_RS14305

2. pyridoxine 5-phosphate synthase, EC 2.6.99.2
   3-Amino-2-oxopropyl phosphate + 1-deoxy-D-xylulose 5-phosphate => 2 H2O + H+ + Pyridoxine 5-phosphate + phosphate  (cytosol)
   Genes: BN60_RS14890

3. Pyridoxine 5-Phosphate Oxidase, EC 1.4.3.5
   O2 + Pyridoxine 5-phosphate => Hydrogen peroxide + Pyridoxal 5-phosphate  (cytosol)
   Genes: BN60_RS06215 or BN60_RS02025

4. pyridoxine 5-phosphate oxidase (anaerboic, EC 1.4.3.5
   NAD+ + Pyridoxine 5-phosphate => H+ + NADH + Pyridoxal 5-phosphate  (cytosol)

5. Pyridoxine biosynthesis glutamine amidotransferase, EC 2.4.2.-
   Glyceraldehyde 3-phosphate + L-glutamine + D-ribulose 5-phosphate(2-) => L-glutamate + 3 H2O + H+ + phosphate + Pyridoxal 5-phosphate  (cytosol)

6. O-Phospho-4-hydroxy-L-threonine:2-oxoglutarate aminotransferase, EC 2.6.1.52
   L-glutamate + 2-Oxo-3-hydroxy-4-phosphobutanoate <=> 2-Oxoglutarate + O-Phospho-4-hydroxy-L-threonine  (cytosol)
   Genes: BN60_RS13865

7. 4-Hydroxy-L-threonine synthase, EC 4.2.3.1
   H2O + O-Phospho-4-hydroxy-L-threonine => 4-Hydroxy-L-threonine + phosphate  (cytosol)
   Genes: BN60_RS16320

8. NAD-dependent threonine 4-phosphate dehydrogenase, EC 1.1.1.262
   NAD+ + O-Phospho-4-hydroxy-L-threonine <=> 2-Amino-3-oxo-4-phosphonooxybutyrate + H+ + NADH  (cytosol)
   Genes: BN60_RS12215

9. Pyridoxamine Kinase, EC 2.7.1.35
   ATP + Pyridoxamine => ADP + H+ + Pyridoxamine 5-phosphate  (cytosol)
   Genes: BN60_RS22920

10. Pyridoxamine 5-Phosphate Oxidase, EC 1.4.3.5
   H2O + O2 + Pyridoxamine 5-phosphate => Hydrogen peroxide + Ammonium + Pyridoxal 5-phosphate  (cytosol)
   Genes: BN60_RS06215 or BN60_RS02025

11. Pyridoxal Kinase, EC 2.7.1.35
   ATP + Pyridoxal => ADP + H+ + Pyridoxal 5-phosphate  (cytosol)
   Genes: BN60_RS22920

12. Pyridoxine Kinase, EC 2.7.1.35
   ATP + Pyridoxine => ADP + H+ + Pyridoxine 5-phosphate  (cytosol)
   Genes: BN60_RS22920

Subsystem: Vitamin B6 metabolism